Glycine biosynthesis in Actinotignum schaalii FB123-CNA-2

Class: Amino-acid biosynthesis. Proteins placed by automatic annotation (unreviewed entries).

Sub-pathway: glycine from L-serine
Step 1 of 1: glycine hydroxymethyltransferase (EC 2.1.2.1). Genes: glyA (HMPREF9237_01390, S2VJF6)
  (6R)-5,10-methylene-5,6,7,8-tetrahydrofolate + glycine + H2O = (6S)-5,6,7,8-tetrahydrofolate + L-serine [RHEA:15481]
